Organism: Agrobacterium oryzihabitans. Proteins placed by automatic annotation (unreviewed entries).

Sub-pathway: L-homocysteine from O-succinyl-L-homoserine
Step 1 of 1. Genes: metZ (G3A56_09320, A0A7L5BH73)
  O-succinyl-L-homoserine + hydrogen sulfide = L-homocysteine + succinate [RHEA:27826]

Sub-pathway: L-homoserine from L-aspartate
Step 1 of 3: aspartate kinase (EC 2.7.2.4). Genes: G3A56_23035 (A0A7L5BQZ5)
  L-aspartate + ATP = 4-phospho-L-aspartate + ADP [RHEA:23776]
Step 2 of 3: aspartate-semialdehyde dehydrogenase (EC 1.2.1.11). Genes: asd (G3A56_13500, A0A7L5BJ45)
  L-aspartate 4-semialdehyde + phosphate + NADP(+) = 4-phospho-L-aspartate + NADPH + H(+) [RHEA:24284]

Sub-pathway: L-methionine from L-homocysteine (MetE route)
Step 1 of 1: 5-methyltetrahydropteroyltriglutamate--homocysteine S-methyltransferase (EC 2.1.1.14). Genes: metE (G3A56_19655, A0A7L5BMK5)
  5-methyltetrahydropteroyltri-L-glutamate + L-homocysteine = tetrahydropteroyltri-L-glutamate + L-methionine [RHEA:21196]

Sub-pathway: L-methionine from L-homocysteine (MetH route)
Step 1 of 1: methionine synthase (EC 2.1.1.13). Genes: metH (G3A56_15185, A0A7L5BK08)
  (6S)-5-methyl-5,6,7,8-tetrahydrofolate + L-homocysteine = (6S)-5,6,7,8-tetrahydrofolate + L-methionine [RHEA:11172]

Sub-pathway: O-acetyl-L-homoserine from L-homoserine
Step 1 of 1: homoserine O-acetyltransferase (EC 2.3.1.31). Genes: metAA (G3A56_12185, A0A7L5BIF7)
  L-homoserine + acetyl-CoA = O-acetyl-L-homoserine + CoA [RHEA:13701]

Not placed at a step:
Other members. Genes: G3A56_03185 (A0A7L5BE64)

Pathway: L-methionine biosynthesis via de novo pathway (amino-acid biosynthesis) in Agrobacterium oryzihabitans.
